Clusters of the STRING functional association network
Organism: Nitratireductor aquibiodomus
Each line gives the genes, then the name.

GCA_001696575_00350; GCA_001696575_01546; GCA_001696575_01547; GCA_001696575_02794; A33O_20286 -> Hydantoinase B/oxoprolinase, and Oxoprolinase family
A33O_10783; A33O_12149; A33O_12154; A33O_12159; A33O_12169; A33O_12174; A33O_12179; A33O_12569; A33O_12574; A33O_12579; A33O_12584; A33O_12589; A33O_01360; A33O_01355; A33O_01350; A33O_01345; A33O_01340; A33O_01335; GCA_001696575_02087; A33O_01320; A33O_01315; A33O_01310; A33O_01210; A33O_01205; A33O_01200; A33O_01195; A33O_01190; A33O_01185; A33O_01180; A33O_01175; GCA_001696575_02117; A33O_01080; A33O_01075; A33O_01070; A33O_01065; A33O_01055; A33O_00915; A33O_00910; A33O_22659; A33O_22654; A33O_22649; A33O_22644; A33O_22639; A33O_17324; A33O_17329; A33O_17334; A33O_17339; A33O_23134; A33O_20316; A33O_20311; A33O_20306; A33O_20301; A33O_20296; A33O_01924; A33O_01919; A33O_01914; GCA_001696575_03996; A33O_19334 -> Mixed, incl. Amino acid transport, and Branched-chain amino acid transport system / permease component
A33O_10783; A33O_12149; A33O_12154; A33O_12159; A33O_12169; A33O_12174; A33O_12179; A33O_12569; A33O_12574; A33O_12579; A33O_12584; A33O_12589; A33O_01360; A33O_01355; A33O_01350; A33O_01345; A33O_01340; A33O_01335; GCA_001696575_02087; A33O_01320; A33O_01315; A33O_01310; A33O_01210; A33O_01205; A33O_01200; A33O_01195; A33O_01190; A33O_01185; A33O_01180; A33O_01175; GCA_001696575_02117; A33O_01080; A33O_01075; A33O_01070; A33O_01065; A33O_01055; A33O_22659; A33O_22654; A33O_22649; A33O_22644; A33O_22639; A33O_23134; A33O_20316; A33O_20311; A33O_20306; A33O_20301; A33O_20296; A33O_01924; A33O_01919; A33O_01914; GCA_001696575_03996; A33O_19334 -> Mixed, incl. ABC transporter, permease, and Leucine-binding protein domain
A33O_10783; A33O_12149; A33O_12154; A33O_12159; A33O_12169; A33O_12174; A33O_12179; A33O_12569; A33O_12574; A33O_12579; A33O_12584; A33O_12589; A33O_01210; A33O_01205; A33O_01200; A33O_01195; A33O_01190; A33O_01185; A33O_01180; A33O_01175; GCA_001696575_02117; A33O_01080; A33O_01075; A33O_01070; A33O_01065; A33O_01055; A33O_22659; A33O_22654; A33O_22649; A33O_22644; A33O_22639; A33O_23134; A33O_20316; A33O_20311; A33O_20306; A33O_20301; A33O_20296; A33O_01924; A33O_01919; A33O_01914; GCA_001696575_03996; A33O_19334 -> Mixed, incl. ABC transporter, permease, and Leucine-binding protein domain
A33O_10783; A33O_12149; A33O_12154; A33O_12159; A33O_12169; A33O_12174; A33O_12179; A33O_12569; A33O_12574; A33O_12579; A33O_12584; A33O_12589; A33O_01080; A33O_01075; A33O_01070; A33O_01065; A33O_01055; A33O_22659; A33O_22654; A33O_22649; A33O_22644; A33O_22639; A33O_23134; A33O_20316; A33O_20311; A33O_20306; A33O_20301; A33O_20296; A33O_01924; A33O_01919; A33O_01914; GCA_001696575_03996; A33O_19334 -> Mixed, incl. ABC transporter, permease, and Leucine-binding protein domain
A33O_12569; A33O_12574; A33O_12579; A33O_12584; A33O_12589; A33O_01080; A33O_01075; A33O_01070; A33O_01065; A33O_01055; A33O_22659; A33O_22654; A33O_22649; A33O_22644; A33O_22639; A33O_23134; A33O_20316; A33O_20311; A33O_20306; A33O_20301; A33O_20296; A33O_01924; A33O_01919; A33O_01914; GCA_001696575_03996; A33O_19334 -> Mixed, incl. ABC transporter, permease, and Periplasmic binding protein domain
A33O_12569; A33O_12574; A33O_12579; A33O_12584; A33O_12589; A33O_01080; A33O_01075; A33O_01070; A33O_01065; A33O_01055; A33O_22659; A33O_22654; A33O_22649; A33O_22644; A33O_22639; A33O_01924; A33O_01919; A33O_01914; GCA_001696575_03996; A33O_19334 -> ABC transporter, permease, and Periplasmic binding protein domain
A33O_12569; A33O_12574; A33O_12579; A33O_12584; A33O_12589; A33O_22659; A33O_22654; A33O_22649; A33O_22644; A33O_22639; A33O_01924; A33O_01919; A33O_01914; GCA_001696575_03996; A33O_19334 -> ABC transporter, permease, and Periplasmic binding protein domain
A33O_12569; A33O_12574; A33O_12579; A33O_12584; A33O_12589; A33O_01924; A33O_01919; A33O_01914; GCA_001696575_03996; A33O_19334 -> Mixed, incl. Periplasmic binding protein domain, and Branched-chain amino acid transmembrane transporter activity
A33O_12569; A33O_12574; A33O_12579; A33O_12584; A33O_12589 -> Mixed, incl. Branched-chain amino acid ATP-binding cassette transporter, C-terminal, and Leucine binding
A33O_01924; A33O_01919; A33O_01914; GCA_001696575_03996; A33O_19334 -> Mixed, incl. Periplasmic binding protein domain, and Branched-chain amino acid transmembrane transporter activity
A33O_22659; A33O_22654; A33O_22649; A33O_22644; A33O_22639 -> Mixed, incl. Branched-chain amino acid ATP-binding cassette transporter, C-terminal, and Leucine binding
A33O_01080; A33O_01075; A33O_01070; A33O_01065; A33O_01055 -> Mixed, incl. Periplasmic binding protein domain, and Branched-chain amino acid transmembrane transporter activity
A33O_23134; A33O_20316; A33O_20311; A33O_20306; A33O_20296 -> Mixed, incl. Leu/Ile/Val-binding protein, and Branched-chain amino acid ATP-binding cassette transporter, C-terminal
A33O_12149; A33O_12154; A33O_12159; A33O_12169; A33O_12174; A33O_12179 -> Mixed, incl. Periplasmic binding protein, and Fatty acid ligase activity
A33O_01210; A33O_01205; A33O_01200; A33O_01195; A33O_01190; A33O_01185 -> Mixed, incl. Atrazine degradation, and Leu/Ile/Val-binding protein
A33O_01360; A33O_01355; A33O_01350; A33O_01345; A33O_01340; A33O_01335; GCA_001696575_02087; A33O_01320; A33O_01315; A33O_01310 -> Mixed, incl. Nitrilase/cyanide hydratase, conserved site, and 1-deoxy-D-xylulose 5-phosphate metabolic process
A33O_01345; A33O_01340; A33O_01335; GCA_001696575_02087; A33O_01320 -> Mixed, incl. Branched-chain amino acid ATP-binding cassette transporter, C-terminal, and Leucine binding
GCA_001696575_00011; GCA_001696575_00130; GCA_001696575_00184; A33O_21416; GCA_001696575_00315; A33O_06195; A33O_06190; A33O_06210; A33O_01892; A33O_01612; A33O_04386; A33O_04376; GCA_001696575_00902; GCA_001696575_00903; GCA_001696575_00904; A33O_11702; A33O_11677; A33O_11672; A33O_11437; A33O_11432; GCA_001696575_01302; A33O_12294; A33O_12309; A33O_12609; GCA_001696575_01545; A33O_12859; A33O_06792; A33O_06407; A33O_15066; GCA_001696575_01814; A33O_13253; A33O_12969; A33O_01470; A33O_01050; A33O_00965; A33O_11792; A33O_02618; GCA_001696575_02524; GCA_001696575_02529; GCA_001696575_02530; GCA_001696575_02575; A33O_17219; A33O_14175; A33O_14400; GCA_001696575_02849; A33O_05485; GCA_001696575_03380; A33O_17519; A33O_06842; A33O_20395; A33O_20385; A33O_20375; A33O_20370; A33O_20365; A33O_20360; A33O_02708; A33O_23144; A33O_02029; A33O_10049 -> LysR substrate binding domain, and Helix_turn_helix, arabinose operon control protein
GCA_001696575_00011; GCA_001696575_00130; GCA_001696575_00184; A33O_21416; GCA_001696575_00315; A33O_06195; A33O_06190; A33O_06210; A33O_01892; A33O_01612; A33O_04386; A33O_04376; GCA_001696575_00902; GCA_001696575_00903; GCA_001696575_00904; A33O_11702; A33O_11677; A33O_11672; A33O_11437; A33O_11432; GCA_001696575_01302; A33O_12294; A33O_12309; A33O_12609; GCA_001696575_01545; A33O_12859; A33O_06407; A33O_15066; GCA_001696575_01814; A33O_13253; A33O_12969; A33O_01470; A33O_01050; A33O_00965; A33O_11792; A33O_02618; GCA_001696575_02524; GCA_001696575_02529; GCA_001696575_02530; GCA_001696575_02575; A33O_17219; A33O_14175; A33O_14400; GCA_001696575_02849; A33O_05485; GCA_001696575_03380; A33O_17519; A33O_02708; A33O_23144; A33O_02029; A33O_10049 -> LysR substrate binding domain, and Helix_turn_helix, arabinose operon control protein
GCA_001696575_00011; GCA_001696575_00130; GCA_001696575_00184; A33O_21416; A33O_01892; A33O_01612; A33O_04386; A33O_04376; GCA_001696575_00902; GCA_001696575_00903; GCA_001696575_00904; A33O_11437; A33O_11432; GCA_001696575_01302; A33O_12294; A33O_12309; A33O_12609; A33O_06407; A33O_15066; GCA_001696575_01814; A33O_13253; A33O_12969; A33O_01050; A33O_00965; A33O_11792; A33O_02618; GCA_001696575_02524; GCA_001696575_02529; GCA_001696575_02530; GCA_001696575_02575; A33O_17219; A33O_14175; A33O_14400; GCA_001696575_02849; A33O_05485; GCA_001696575_03380; A33O_17519; A33O_23144; A33O_02029; A33O_10049 -> LysR substrate binding domain
GCA_001696575_00011; GCA_001696575_00130; GCA_001696575_00184; A33O_21416; A33O_01892; A33O_01612; A33O_04386; A33O_11437; A33O_11432; GCA_001696575_01302; A33O_12609; A33O_06407; A33O_15066; GCA_001696575_01814; A33O_13253; A33O_12969; A33O_01050; A33O_00965; A33O_11792; A33O_02618; GCA_001696575_02524; GCA_001696575_02575; A33O_17219; A33O_14175; A33O_14400; GCA_001696575_02849; A33O_05485; GCA_001696575_03380; A33O_17519; A33O_23144; A33O_02029; A33O_10049 -> LysR substrate binding domain
GCA_001696575_00011; GCA_001696575_00130; GCA_001696575_00184; A33O_01892; A33O_01612; A33O_04386; GCA_001696575_01302; A33O_12609; A33O_06407; A33O_15066; GCA_001696575_01814; A33O_13253; A33O_12969; A33O_01050; A33O_00965; A33O_11792; A33O_02618; GCA_001696575_02524; A33O_14175; A33O_14400; GCA_001696575_02849; A33O_05485; GCA_001696575_03380; A33O_17519; A33O_23144; A33O_02029; A33O_10049 -> LysR substrate binding domain
GCA_001696575_00184; A33O_04386; GCA_001696575_01302; A33O_12609; A33O_06407; A33O_15066; A33O_13253; A33O_12969; A33O_00965; A33O_11792; A33O_02618; GCA_001696575_02524; A33O_14175; GCA_001696575_02849; A33O_05485; A33O_17519; A33O_23144; A33O_10049 -> LysR, substrate-binding, and LysR substrate binding domain
GCA_001696575_00184; A33O_04386; GCA_001696575_01302; A33O_06407; A33O_15066; A33O_13253; A33O_12969; A33O_11792; A33O_02618; GCA_001696575_02524; A33O_14175; GCA_001696575_02849; A33O_10049 -> LysR substrate binding domain
GCA_001696575_00184; A33O_04386; A33O_06407; A33O_02618; GCA_001696575_02849 -> Bacterial regulatory protein, arsR family, and LysR substrate binding domain
A33O_12609; A33O_00965; A33O_05485; A33O_17519; A33O_23144 -> Transcription regulator HTH, LysR
GCA_001696575_00011; A33O_01612; GCA_001696575_01814; A33O_01050; A33O_14400; A33O_02029 -> LysR substrate binding domain
GCA_001696575_00315; GCA_001696575_01545; A33O_12859; A33O_01470; A33O_02708 -> Helix_turn_helix, arabinose operon control protein
A33O_20385; A33O_20375; A33O_20370; A33O_20365; A33O_20360 -> AhpD-like, and Opine dehydrogenase
A33O_01712; A33O_01707; A33O_01702; A33O_01697; A33O_01692; A33O_09149; A33O_09154; GCA_001696575_02600; A33O_09164; A33O_09174; A33O_20530; A33O_20525; GCA_001696575_03534; GCA_001696575_03535; GCA_001696575_03536; GCA_001696575_03537; A33O_05750; A33O_05755 -> Mostly uncharacterized, incl. WYL domain, and Tautomerase enzyme
A33O_01712; A33O_01707; A33O_01702; A33O_01697; A33O_01692; A33O_20530; A33O_20525; GCA_001696575_03534; GCA_001696575_03535; GCA_001696575_03536; GCA_001696575_03537 -> Mostly uncharacterized, incl. Tautomerase enzyme, and Putative lumazine-binding
A33O_20530; A33O_20525; GCA_001696575_03534; GCA_001696575_03535; GCA_001696575_03536; GCA_001696575_03537 -> Mixed, incl. Tautomerase enzyme, and Putative lumazine-binding
